L-cysteine degradation IV

Organism: Spirodela polyrhiza
Source: SpirodelaCyc enzyme list, placed on PMN pathways by enzyme name (computationally predicted pathway/genome database)

Steps:
1. L-cysteine + an unsulfurated [sulfur carrier] => L-alanine + a sulfurated [sulfur carrier] (EC 2.8.1.7; RXN-12588)
   enzyme: cysteine desulfurase, encoded by SPIPO29G0012100, SPIPO2G0108400, SPIPO30G0007100, SPIPO3G0096600

Genes (4): SPIPO29G0012100, SPIPO2G0108400, SPIPO30G0007100, SPIPO3G0096600

Identifier: PWY-8452
Pathway class: L-cysteine Degradation
Evidence in the reference record: experimental
